Path2Models BMID000000140260: Steroid hormone biosynthesis
Organism: Novosphingobium sp. PP1Y
4 reactions and 2 genes.
The model assigns no subsystems; reactions are grouped by the KEGG pathway of their KEGG reaction, so a group may be only a fragment of its pathway. Arrows are two-way because the pipeline did not curate directions.

1. 17alpha-Hydroxypregnenolone:NAD+ 3-oxidoreductase, EC 1.1.1.145, 5.3.3.1
   H(+) + NADH(2-) + 17alpha-hydroxyprogesterone ⇌ 17alpha-hydroxypregnenolone + NAD(+)  (intracellular)
   Genes: PP1Y_Mpl2956

2. 3beta-Hydroxyandrost-5-en-17-one:NAD+ 3-oxidoreductase/delta5-delta-4 isomerase, EC 1.1.1.145, 5.3.3.1
   H(+) + NADH(2-) + androstenedione ⇌ dehydroepiandrosterone + NAD(+)  (intracellular)
   Genes: PP1Y_Mpl2956

3. Pregnenolone:NAD+ 3-oxidoreductase, EC 1.1.1.145, 1.1.1.51, 5.3.3.1
   H(+) + NADH(2-) + progesterone ⇌ pregnenolone + NAD(+)  (intracellular)
   Genes: PP1Y_Mpl2956

4. Pregnanediol:NAD+ oxidoreductase, EC 1.1.1.53
   H(+) + NADH(2-) + 3beta-hydroxy-5beta-pregnan-20-one ⇌ Pregnanediol + NAD(+)  (intracellular)
   Genes: PP1Y_Mpl3491

Genes: PP1Y_Mpl2956, PP1Y_Mpl3491